Lysine biosynthesis in Nitrobacter hamburgensis X14

Genome GCF_000013885.1 (Alphaproteobacteria); 9 of 12 orthologous groups present.

- MetL1, Aspartate kinase (COG0527; EC 2.7.2.4): NHAM_RS02445 (WP_011509066.1, 417 aa)
  L-aspartate + ATP = 4-phospho-L-aspartate + ADP
- Asd, Aspartate-semialdehyde dehydrogenase (COG0136; EC 1.2.1.11): NHAM_RS18425 (WP_011511962.1, 344 aa)
  L-aspartate 4-semialdehyde + phosphate + NADP(+) = 4-phospho-L-aspartate + NADPH + H(+)
- DapA, 4-hydroxy-tetrahydrodipicolinate synthase (COG0329; EC 4.3.3.7): NHAM_RS11525 (WP_011510731.1, 296 aa)
  L-aspartate 4-semialdehyde + pyruvate = (2S,4S)-4-hydroxy-2,3,4,5-tetrahydrodipicolinate + H2O + H(+)
- DapB, 4-hydroxy-tetrahydrodipicolinate reductase (COG0289; EC 1.17.1.8): NHAM_RS00790 (WP_041358562.1, 271 aa)
  (1) (S)-2,3,4,5-tetrahydrodipicolinate + NAD(+) + H2O = (2S,4S)-4-hydroxy-2,3,4,5-tetrahydrodipicolinate + NADH + H(+). (2) (S)-2,3,4,5-tetrahydrodipicolinate + NADP(+) + H2O = (2S,4S)-4-hydroxy-2,3,4,5-tetrahydrodipicolinate + NADPH + H(+)
- DapD, Tetrahydrodipicolinate N-succinyltransferase (COG2171; EC 2.3.1.117): NHAM_RS18970 (WP_011512063.1, 281 aa)
  (S)-2,3,4,5-tetrahydrodipicolinate + succinyl-CoA + H2O = (S)-2-succinylamino-6-oxoheptanedioate + CoA
- AbgB, N-acetyldiaminopimelate deacetylase (COG1473; EC 3.5.1.47): NHAM_RS13690 (WP_011511116.1, 394 aa), NHAM_RS20325 (WP_011512272.1, 424 aa)
  N-acetyl-(2S,6S)-2,6-diaminopimelate + H2O = (2S,6S)-2,6-diaminopimelate + acetate
- DapF, Diaminopimelate epimerase (COG0253; EC 5.1.1.7): NHAM_RS18340 (WP_011511945.1, 290 aa)
  (2S,6S)-2,6-diaminopimelate = meso-2,6-diaminopimelate
- LysA, Diaminopimelate decarboxylase (COG0019; EC 4.1.1.20): NHAM_RS17545 (WP_011511800.1, 380 aa), NHAM_RS17835 (WP_011511846.1, 421 aa)
  meso-2,6-diaminopimelate + H(+) = L-lysine + CO2
- LysX, LysW-2-aminoadipate ligase (COG0189; EC 6.3.2.43): NHAM_RS00725 (WP_011508752.1, 313 aa)
  [amino-group carrier protein]-C-terminal-L-glutamate + L-2-aminoadipate + ATP = [amino-group carrier protein]-C-terminal-N-(1,4-dicarboxybutan-1-yl)-L-glutamine + ADP + phosphate + H(+)
Not found in this genome: ARO8 (COG1167), Lys2b (COG3320), Saccharopine reductase (COG1748)
